One subsystem of EMBL GEMs Amycolatopsis australiensis DSM 44671, a genome-scale metabolic model of Amycolatopsis australiensis DSM 44671: 23 reactions and 19 genes.
The model file names no subsystems; reactions are grouped by the subsystem or pathway that their identifiers have in BiGG, VMH, KEGG or MetaCyc, so a group may be only a fragment of its pathway.

reaction | equation | compartment | EC | gene rule | PMID
Tetrapeptide (LalaDgluMdapDala) transport via ABC system (periplasm) | ATP [cytosol] + H2O [cytosol] + L-alanine-D-glutamate-meso-2,6-diaminoheptanedioate-D-alanine [periplasm] => L-alanine-D-glutamate-meso-2,6-diaminoheptanedioate-D-alanine [cytosol] + ADP [cytosol] + H+ [cytosol] + Phosphate [cytosol] | several | - | WP_072476333.1 and WP_072476336.1 and WP_072476451.1 and WP_072476454.1 and WP_072481846.1 | -
Tetrapeptide L,D-carboxypeptidase | L-alanine-D-glutamate-meso-2,6-diaminoheptanedioate-D-alanine + H2O => L-alanine-D-glutamate-meso-2,6-diaminoheptanedioate + D-Alanine | cytosol | - | WP_072478934.1 | -
UDP-N-acetylmuramate:L-alanyl-gamma-D-glutamyl-meso-diaminopimelate ligase | L-alanine-D-glutamate-meso-2,6-diaminoheptanedioate + ATP + UDP-N-acetylmuramate => ADP + H+ + Phosphate + UDP-N-acetylmuramoyl-L-alanyl-D-gamma-glutamyl-meso-2,6-diaminopimelate | cytosol | - | - | -
D-alanine-D-alanine dipeptidase | D-Alanyl-D-alanine + H2O => 2 D-Alanine | cytosol | 3.4.13.22 | WP_072474637.1 or WP_084742726.1 | -
Murein D,D-endopeptidase (murein5px4p) (periplasm) | H2O + Two disacharide linked murein units, pentapeptide crosslinked tetrapeptide (A2pm->D-ala) (middle of chain) => Two linked disacharide pentapeptide and tetrapeptide murein units (uncrosslinked, middle of chain) | periplasm | - | WP_084743190.1 | -
Murein D,D-endopeptidase (murein4px4px4p) (periplasm) | H2O + Three disacharide linked murein units (tetrapeptide crosslinked tetrapeptide (A2pm->D-ala) & tetrapeptide corsslinked tetrapeptide (A2pm->D-ala)) (middle of chain) => Three disacharide linked murein units (tetrapeptide crosslinked tetrapeptide (A2pm->D-ala), one uncrosslinked tetrapaptide) (middle of chain) | periplasm | - | WP_084743190.1 | -
Murein lytic transglycosylase (murein4px4p4p) (periplasm) | Three disacharide linked murein units (tetrapeptide crosslinked tetrapeptide (A2pm->D-ala), one uncrosslinked tetrapaptide) (middle of chain) => N-Acetyl-D-glucosamine(anhydrous)N-Acetylmuramyl-tetrapeptide + Two disacharide linked murein units, tetrapeptide corsslinked tetrapeptide (A2pm->D-ala) (middle of chain) | periplasm | - | - | -
GlcNAc-anhMurNAc tetrapeptide transport in via proton symport (periplasm) | N-Acetyl-D-glucosamine(anhydrous)N-Acetylmuramyl-tetrapeptide [periplasm] + H+ [periplasm] => N-Acetyl-D-glucosamine(anhydrous)N-Acetylmuramyl-tetrapeptide [cytosol] + H+ [cytosol] | several | - | - | -
N-Acetyl-D-glucosamine(anhydrous)N-Acetylmuramyl-tetrapeptide L,D-carboxypeptidase | N-Acetyl-D-glucosamine(anhydrous)N-Acetylmuramyl-tetrapeptide + H2O => D-Alanine + N-Acetyl-D-glucosamine(anhydrous)N-Acetylmuramyl-tripeptide | cytosol | - | WP_072478934.1 | -
N-Acetyl-D-glucosamine(anhydrous)N-Acetylmuramyl-tripeptide beta -1,4-N-acetylglucosaminidase | N-Acetyl-D-glucosamine(anhydrous)N-Acetylmuramyl-tripeptide + H2O => N-Acetyl-D-glucosamine + 1,6-anhydrous-N-Acetylmuramyl-tripeptide | cytosol | - | WP_072475787.1 or WP_072479199.1 or WP_072481907.1 | -
N-acetylglucosamine kinase | N-Acetyl-D-glucosamine + ATP => N-Acetyl-D-glucosamine 6-phosphate + ADP + H+ | cytosol | 2.7.1.59 | - | -
Anhydrous-N-Acetylmuramyl-tripeptide amidase | 1,6-anhydrous-N-Acetylmuramyl-tripeptide + H2O => L-alanine-D-glutamate-meso-2,6-diaminoheptanedioate + 1,6-anhydrous-N-Acetylmuramate | cytosol | - | - | -
1,6-anhydrous-N-Acetylmuramate kinase | 1,6-anhydrous-N-Acetylmuramate + ATP + H2O => N-acetylmuramate 6-phosphate + ADP + H+ | cytosol | - | WP_072481002.1 | -
N-Acetyl-D-glucosamine(anhydrous)N-Acetylmuramyl-tetrapeptide beta -1,4-N-acetylglucosaminidase | N-Acetyl-D-glucosamine(anhydrous)N-Acetylmuramyl-tetrapeptide + H2O => N-Acetyl-D-glucosamine + 1,6-anhydrous-N-Acetylmuramyl-tetrapeptide | cytosol | - | WP_072475787.1 or WP_072479199.1 or WP_072481907.1 | -
Anhydrous-N-Acetylmuramyl-tetrapeptide L,D-carboxypeptidase | 1,6-anhydrous-N-Acetylmuramyl-tetrapeptide + H2O => D-Alanine + 1,6-anhydrous-N-Acetylmuramyl-tripeptide | cytosol | - | WP_072478934.1 | -
Murein D,D-endopeptidase (murein4px4p) (periplasm) | H2O + Two disacharide linked murein units, tetrapeptide corsslinked tetrapeptide (A2pm->D-ala) (middle of chain) => Two linked disacharide tetrapeptide murein units (uncrosslinked, middle of chain) | periplasm | - | WP_084743190.1 | -
Murein lytic transglycosylase (murein4p4p) (periplasm) | Two linked disacharide tetrapeptide murein units (uncrosslinked, middle of chain) => 2 N-Acetyl-D-glucosamine(anhydrous)N-Acetylmuramyl-tetrapeptide | periplasm | - | - | -
Murein L,D-endopeptidase (murein5px3p) (periplasm) | H2O + Two disacharide linked murein units, pentapeptide corsslinked tripeptide (A2pm->A2pm) (middle of chain) => Two linked disacharide pentapeptide and tripeptide murein units (uncrosslinked, middle of chain) | periplasm | - | WP_072474676.1 or WP_072475223.1 or WP_072481641.1 or WP_072481642.1 | -
Murein lytic transglycosylase (murein4p3p) (periplasm) | Two linked disacharide tetrapeptide and tripeptide murein units (uncrosslinked, middle of chain) => N-Acetyl-D-glucosamine(anhydrous)N-Acetylmuramyl-tripeptide + N-Acetyl-D-glucosamine(anhydrous)N-Acetylmuramyl-tetrapeptide | periplasm | - | - | -
N-Acetyl-D-glucosamine(anhydrous)N-Acetylmuramyl-tripeptide amidase (periplasm) | N-Acetyl-D-glucosamine(anhydrous)N-Acetylmuramyl-tripeptide + H2O => L-alanine-D-glutamate-meso-2,6-diaminoheptanedioate + N-Acetyl-D-glucosamine(anhydrous)N-Acetylmuramic acid | periplasm | - | - | -
Tripeptide (LalaDgluMdap) transport via ABC system (periplasm) | ATP [cytosol] + H2O [cytosol] + L-alanine-D-glutamate-meso-2,6-diaminoheptanedioate [periplasm] => L-alanine-D-glutamate-meso-2,6-diaminoheptanedioate [cytosol] + ADP [cytosol] + H+ [cytosol] + Phosphate [cytosol] | several | - | (WP_072476333.1 and WP_072476336.1 and WP_072476454.1 and WP_072478354.1 and WP_072481846.1) or (WP_072476333.1 and WP_072476336.1 and WP_072476454.1 and WP_072478436.1 and WP_072481846.1) | -
GlcNAc-anhMurNAc transport in via proton symport (periplasm) | N-Acetyl-D-glucosamine(anhydrous)N-Acetylmuramic acid [periplasm] + H+ [periplasm] => N-Acetyl-D-glucosamine(anhydrous)N-Acetylmuramic acid [cytosol] + H+ [cytosol] | several | - | - | -
N-Acetyl-D-glucosamine(anhydrous)N-Acetylmuramyl beta -1,4-N-acetylglucosaminidase | N-Acetyl-D-glucosamine(anhydrous)N-Acetylmuramic acid + H2O => N-Acetyl-D-glucosamine + 1,6-anhydrous-N-Acetylmuramate | cytosol | - | WP_072475787.1 or WP_072479199.1 or WP_072481907.1 | -

Subsystem: Murein Recycling